Organism: Rhizopogon vinicolor AM-OR11-026. Proteins placed by automatic annotation (unreviewed entries).

Member. Genes: K503DRAFT_767260 (A0A1B7NAF5)
  ATP + H2O = ADP + phosphate + H(+) [RHEA:13065]
Other members. Genes: MEF1 (K503DRAFT_864885, A0A1B7N5G6)

Pathway: polypeptide chain elongation (protein biosynthesis) in Rhizopogon vinicolor AM-OR11-026.
